Organism: Caballeronia terrestris. Proteins placed by automatic annotation (unreviewed entries).

Member: tRNA (guanine(46)-N(7))-methyltransferase (EC 2.1.1.33). Genes: trmB (AWB67_01008, A0A158G008)
  guanosine(46) in tRNA + S-adenosyl-L-methionine = N(7)-methylguanosine(46) in tRNA + S-adenosyl-L-homocysteine [RHEA:42708]

Pathway: N(7)-methylguanine-tRNA biosynthesis (trna modification) in Caballeronia terrestris.
